A KEGG organism pathway
Organism: Shewanella carassii (Prokaryotes > Bacteria > other Gammaproteobacteria > Shewanella)
Derived from the reference map by orthology, which does not show that the pathway is active here.
Only part of this genome's gene assignments is listed here.

[Genes]
folA (TUM17387_09210): dihydrofolate reductase [K00287; EC 1.5.1.3]
metH (TUM17387_32420): methionine synthase [K00548; EC 2.1.1.13]
thyA (TUM17387_11180): thymidylate synthase [K00560; EC 2.1.1.45]
TUM17387_13800: thymidylate synthase [K00560; EC 2.1.1.45]
glyA (TUM17387_13000): serine hydroxymethyltransferase [K00600; EC 2.1.2.1]
ygfA (TUM17387_08510): 5-formyltetrahydrofolate cyclo-ligase [K01934; EC 6.3.3.2]

The pathway described above: Folate transport and metabolism - Shewanella carassii
KEGG pathway scaa04981
Class: Organismal Systems > Digestive system
